MapMan bin: Chromatin organisation > nucleosome remodeling > ETL1 chromatin remodeling complex
Species: Oropetium thomaeum
Database: MapMan bin assignment (PLAZA 5.0)
Identifier: 12.4.6
Parent bin: Chromatin organisation > nucleosome remodeling
Child terms with annotated genes: Chromatin organisation > nucleosome remodeling > ETL1 chromatin remodeling complex > ATPase component Etl1 (1)

Chromatin organisation > nucleosome remodeling > ETL1 chromatin remodeling complex > ATPase component Etl1 (1):
Ot_Chr6_g01397
